A KEGG organism pathway
Organism: Longicatena caecimuris (Prokaryotes > Bacteria > other Bacillota > Longicatena)
Derived from the reference map by orthology, which does not show that the pathway is active here.

## Reactions
  L-Aspartate => 4-Phospho-L-aspartate. ATP + L-Aspartate <=> ADP + 4-Phospho-L-aspartate (R00480, EC 2.7.2.4). Catalysed by aspartate kinase: lysC_2 (L3BBH23_24800), lysC_1 (L3BBH23_01570), L3BBH23_05820.
  Pyruvate + L-Aspartate 4-semialdehyde => (2S,4S)-4-Hydroxy-2,3,4,5-tetrahydrodipicolinate. L-Aspartate 4-semialdehyde + Pyruvate <=> (2S,4S)-4-Hydroxy-2,3,4,5-tetrahydrodipicolinate + H2O (R10147, EC 4.3.3.7). Catalysed by 4-hydroxy-tetrahydrodipicolinate synthase: dapA (L3BBH23_13830), dapA1 (L3BBH23_01560).
  (2S,4S)-4-Hydroxy-2,3,4,5-tetrahydrodipicolinate => 2,3,4,5-Tetrahydrodipicolinate. 2,3,4,5-Tetrahydrodipicolinate + NAD+ + H2O <=> (2S,4S)-4-Hydroxy-2,3,4,5-tetrahydrodipicolinate + NADH + H+ (R04198, EC 1.17.1.8). Catalysed by 4-hydroxy-tetrahydrodipicolinate reductase: dapB1 (L3BBH23_01550).
  (2S,4S)-4-Hydroxy-2,3,4,5-tetrahydrodipicolinate => 2,3,4,5-Tetrahydrodipicolinate. 2,3,4,5-Tetrahydrodipicolinate + NADP+ + H2O <=> (2S,4S)-4-Hydroxy-2,3,4,5-tetrahydrodipicolinate + NADPH + H+ (R04199, EC 1.17.1.8). Catalysed by 4-hydroxy-tetrahydrodipicolinate reductase: dapB1.
  (S)-4-Hydroxymandelate => 4-Hydroxyphenylglyoxylate. (S)-4-Hydroxymandelate + Oxygen <=> 4-Hydroxyphenylglyoxylate + Hydrogen peroxide (R06633, EC 1.1.3.46). Catalysed by 4-hydroxymandelate oxidase: L3BBH23_07350.

## Other genes on the map
  L3BBH23_24810: aspartate-semialdehyde dehydrogenase [K00133; EC 1.2.1.11]

This pathway is Monobactam biosynthesis - Longicatena caecimuris.
KEGG pathway lcg00261
Class: Metabolism > Biosynthesis of other secondary metabolites
